# Mismatch repair - Liquorilactobacillus nagelii
KEGG pathway lng03430
Organism: Liquorilactobacillus nagelii (Prokaryotes > Bacteria > Bacilli > Liquorilactobacillus)
Genes are placed on KEGG's reference pathway by orthology. The organism may not use every step.
Class: Genetic Information Processing > Replication and repair

DNA mismatch repair (MMR) is a highly conserved biological pathway that plays a key role in maintaining genomic stability. MMR corrects DNA mismatches generated during DNA replication, thereby preventing mutations from becoming permanent in dividing cells. MMR also suppresses homologous recombination and was recently shown to play a role in DNA damage signaling. Defects in MMR are associated with genome-wide instability, predisposition to certain types of cancer including HNPCC, resistance to certain chemotherapeutic agents, and abnormalities in meiosis and sterility in mammalian systems. The Escherichia coli MMR pathway has been extensively studied and is well characterized. In E. coli, the mismatch-activated MutS-MutL-ATP complex licenses MutH to incise the nearest unmethylated GATC sequence. UvrD and an exonuclease generate a gap. This gap is filled by pol III and DNA ligase. The GATC sites are then methylated by Dam. Several human MMR proteins have been identified based on their homology to E. coli MMR proteins. These include human homologs of MutS and MutL. Although E. coli MutS and MutL proteins are homodimers, human MutS and MutL homologs are heterodimers. The role of hemimethylated dGATC sites as a signal for strand discrimination is not conserved from E. coli to human. Human MMR is presumed to be nick-directed in vivo, and is thought to discriminate daughter and template strands using a strand-specific nick.

Genes:
- BSQ50_02890: DNA mismatch repair protein MutS [K03555]
- BSQ50_10300: hypothetical protein [K03555]
- BSQ50_03040: endonuclease MutS2 [K07456]
- BSQ50_02895: DNA mismatch repair protein MutL [K03572]
- BSQ50_00885: ATP-dependent DNA helicase [K03657; EC 5.6.2.4]
- BSQ50_01535: ATP-dependent DNA helicase PcrA [K03657; EC 5.6.2.4]
- BSQ50_11250: ATP-dependent DNA helicase [K03657; EC 5.6.2.4]
- BSQ50_06700: exodeoxyribonuclease VII large subunit [K03601; EC 3.1.11.6]
- BSQ50_06695: exodeoxyribonuclease VII small subunit [K03602; EC 3.1.11.6]
- BSQ50_07365: single-stranded-DNA-specific exonuclease RecJ [K07462; EC 3.1.-.-]
- BSQ50_00035: single-stranded DNA-binding protein [K03111]
- BSQ50_06335: DNA polymerase III subunit alpha [K02337; EC 2.7.7.7]
- polC (BSQ50_06595): PolC-type DNA polymerase III [K03763; EC 2.7.7.7]
- BSQ50_00005: DNA polymerase III subunit beta [K02338; EC 2.7.7.7]
- BSQ50_02240: DNA polymerase III subunit gamma/tau [K02343; EC 2.7.7.7]
- BSQ50_06900: DNA polymerase III subunit delta [K02340; EC 2.7.7.7]
- BSQ50_02270: DNA polymerase III subunit delta' [K02341; EC 2.7.7.7]
- BSQ50_07880: exonuclease [K02342; EC 2.7.7.7]
- ligA (BSQ50_01540): DNA ligase (NAD(+)) LigA [K01972; EC 6.5.1.2]
